A KEGG organism pathway
Organism: Enterococcus montenegrensis (Prokaryotes > Bacteria > Bacilli > Enterococcus)
The steps and any description are KEGG's general ones. This genome's genes are matched to them by orthology.
Only part of this genome's gene assignments is listed here.

Reactions:
4-Methylcatechol => 2-Hydroxy-5-methyl-cis,cis-muconic semialdehyde. 4-Methylcatechol + Oxygen <=> 2-Hydroxy-5-methyl-cis,cis-muconic semialdehyde (R05295, EC 1.13.11.2). Catalysed by catechol 2,3-dioxygenase: P3T75_11195.
2-Hydroxy-5-methyl-cis,cis-muconate <=> 2-Oxo-5-methyl-cis-muconate (R05389, EC 5.3.2.6). Catalysed by 4-oxalocrotonate tautomerase: P3T75_07480.
2,3-Dihydroxytoluene => 2-Hydroxy-6-keto-2,4-heptadienoate. 2,3-Dihydroxytoluene + Oxygen <=> 2-Hydroxy-6-keto-2,4-heptadienoate (R04089, EC 1.13.11.2). Catalysed by catechol 2,3-dioxygenase: P3T75_11195.

The pathway described above: Xylene degradation - Enterococcus montenegrensis
KEGG pathway ems00622
Class: Metabolism > Xenobiotics biodegradation and metabolism
